Chondroitin sulfate biosynthesis in Camelus ferus

Class: Glycan metabolism. Proteins placed by automatic annotation (unreviewed entries).

Member: protein xylosyltransferase (EC 2.4.2.26). Genes: XYLT1 (A0A8B8RG32), XYLT2 (A0A8B8UHC5)
  L-seryl-[protein] + UDP-alpha-D-xylose = 3-O-(beta-D-xylosyl)-L-seryl-[protein] + UDP + H(+) [RHEA:50192]
